Pentose phosphate pathway in Breoghania L-A4

Genome GCF_003432385.1 (Alphaproteobacteria); 6 of 8 orthologous groups present.

- Zwf, Glucose-6-phosphate dehydrogenase (COG0364; EC 1.1.1.49): D1F64_RS22170 (WP_117414198.1, 488 aa)
  D-glucose 6-phosphate + NADP(+) = 6-phospho-D-glucono-1,5-lactone + NADPH + H(+)
- Pgl, 6-phosphogluconolactonase (COG0363; EC 3.1.1.31): D1F64_RS22165 (WP_117414197.1, 227 aa)
  6-phospho-D-glucono-1,5-lactone + H2O = 6-phospho-D-gluconate + H(+)
- Rpe, Ribulose-5-phosphate 3-epimerase (COG0036; EC 5.1.3.1): D1F64_RS20605 (WP_117413956.1, 230 aa)
  D-ribulose 5-phosphate = D-xylulose 5-phosphate
- RpiA, Ribose 5-phosphate isomerase A (COG0120; EC 5.3.1.6): D1F64_RS09865 (WP_117412300.1, 232 aa)
  aldehydo-D-ribose 5-phosphate = D-ribulose 5-phosphate
- TktA, Transketolase (COG0021; EC 2.2.1.1): D1F64_RS19645 (WP_117413800.1, 662 aa), D1F64_RS20635 (WP_117414752.1, 654 aa)
  D-sedoheptulose 7-phosphate + D-glyceraldehyde 3-phosphate = aldehydo-D-ribose 5-phosphate + D-xylulose 5-phosphate
- TalB, Transaldolase (COG0176; EC 2.2.1.2): D1F64_RS01925 (WP_117411045.1, 217 aa)
  D-sedoheptulose 7-phosphate + D-glyceraldehyde 3-phosphate = D-erythrose 4-phosphate + beta-D-fructose 6-phosphate
Not found in this genome: Gnd (COG0362), RpiB (COG0698)
